Tetrahydrofolate biosynthesis in Neptunicella marina

Class: Cofactor biosynthesis. Proteins placed by automatic annotation (unreviewed entries).

Sub-pathway: 2-amino-4-hydroxy-6-hydroxymethyl-7,8-dihydropteridine diphosphate from 7,8-dihydroneopterin triphosphate
Step 3 of 4: dihydroneopterin aldolase (EC 4.1.2.25); 7,8-dihydroneopterin epimerase (EC 5.1.99.8). Genes: folB (H8B19_03060, A0A8J6LXI6)
  7,8-dihydroneopterin = 6-hydroxymethyl-7,8-dihydropterin + glycolaldehyde [RHEA:10540]
  7,8-dihydroneopterin = 7,8-dihydromonapterin [RHEA:45328]

Sub-pathway: 7,8-dihydrofolate from 2-amino-4-hydroxy-6-hydroxymethyl-7,8-dihydropteridine diphosphate and 4-aminobenzoate
Step 1 of 2: dihydropteroate synthase (EC 2.5.1.15). Genes: folP (H8B19_01380, A0A8J6IPW6)
  (7,8-dihydropterin-6-yl)methyl diphosphate + 4-aminobenzoate = 7,8-dihydropteroate + diphosphate [RHEA:19949]
Step 2 of 2: tetrahydrofolate synthase (EC 6.3.2.17); dihydrofolate synthase (EC 6.3.2.12). Genes: folC (H8B19_12765, A0A8J6IUU5)
  (6S)-5,6,7,8-tetrahydrofolyl-(gamma-L-Glu)(n) + L-glutamate + ATP = (6S)-5,6,7,8-tetrahydrofolyl-(gamma-L-Glu)(n+1) + ADP + phosphate + H(+) [RHEA:10580]
  7,8-dihydropteroate + L-glutamate + ATP = 7,8-dihydrofolate + ADP + phosphate + H(+) [RHEA:23584]
  10-formyltetrahydrofolyl-(gamma-L-Glu)(n) + L-glutamate + ATP = 10-formyltetrahydrofolyl-(gamma-L-Glu)(n+1) + ADP + phosphate + H(+) [RHEA:51904]
  (6R)-5,10-methylenetetrahydrofolyl-(gamma-L-Glu)(n) + L-glutamate + ATP = (6R)-5,10-methylenetetrahydrofolyl-(gamma-L-Glu)(n+1) + ADP + phosphate + H(+) [RHEA:51912]

Sub-pathway: 5,6,7,8-tetrahydrofolate from 7,8-dihydrofolate
Step 1 of 1: dihydrofolate reductase (EC 1.5.1.3). Genes: folA (H8B19_05840, A0A8J6ISC3)
  (6S)-5,6,7,8-tetrahydrofolate + NADP(+) = 7,8-dihydrofolate + NADPH + H(+) [RHEA:15009]

Not placed at a step:
Other members. Genes: folK (H8B19_03055, A0A8J6IQW9), folK (H8B19_08955, A0A8J6ISK7)
